LXR-mediated signaling

Organism: Rattus norvegicus
Source: Reactome R-RNO-9024446; GO: intracellular receptor signaling pathway (GO:0030522)

Inferred computationally, by protein orthology, from the curated human pathway; names of forms and residue numbers follow that pathway's proteins.

Parent pathway: Signaling by Nuclear Receptors
Child pathways:
- LXRs regulate gene expression to control bile acid homeostasis
- LXRs regulate gene expression linked to cholesterol transport and efflux

PMID: 24666673, 22541735, 9199332, 11790787, 18063918, 19258656, 17107947, 12538758, 28067791, 19837721, 22370853, 15499180, 12449021, 12454263, 14572640, 9874807, 16871576, 25786697, 12819202, 16511593, 7744246, 16024918, 16923397

Genes (sub-pathways included) (12): A0A8I6APA0, Abca1, Ep300, Gps2, Hdac3, Ncor2, Nr1h2, Nr1h3, Rxra, Rxrb, Tbl1x, Tbl1xr1